Organism: Tarenaya hassleriana
Source: MapMan bin assignment (PLAZA 5.0)

Genes assigned to this bin (4):
THA.LOC104800350, THA.LOC104818888, THA.LOC104820603, THA.LOC104822548

MapMan bin: Chromatin organisation > nucleosome remodeling > INO80 chromatin remodeling complex > component IES2
Identifier: 12.4.3.5
Parent bin: Chromatin organisation > nucleosome remodeling > INO80 chromatin remodeling complex
